Pathway: Homologous recombination - Gossypium arboreum (tree cotton)
KEGG pathway gab03440
Organism: Gossypium arboreum (tree cotton) (Eukaryotes > Plants > Eudicots > Mallow family)
Derived from the reference map by orthology, which does not show that the pathway is active here.
Class: Genetic Information Processing > Replication and repair

[Interactions and regulation (reference wiring, genes placed by orthology)]
- 108476274 [RAD50] binds 108480471 [MRE11].
- 108476274 [RAD50] is linked to 108479333 [NBN] (relation type not given).
- 108450270 [BRIP1] binds 108476505 [TOPBP1].
- 108454533 [BABAM] binds 108467899 [BRE] and 108465374 [BRCC3].
- 108458420 [BRCA2] binds 108477370 [SHFM1]/108484450 [SHFM1].

[Genes]
- 108454078: polyribonucleotide nucleotidyltransferase 2, mitochondrial [K00962; EC 2.7.7.8]
- 108473383: probable polyribonucleotide nucleotidyltransferase 1, chloroplastic [K00962; EC 2.7.7.8]
- 108454774: cell division control protein 2 homolog A [K02206; EC 2.7.11.22]
- 108486476: cell division control protein 2 homolog A-like [K02206; EC 2.7.11.22]
- 108461248: DNA replication licensing factor MCM5 [K02209; EC 5.6.2.3]
- 108474221: DNA replication licensing factor MCM7 [K02210; EC 5.6.2.3]
- 108464517: DNA replication licensing factor MCM4 [K02212; EC 5.6.2.3]
- 108464543: DNA polymerase delta catalytic subunit [K02327; EC 2.7.7.7]
- 108487535: DNA polymerase delta subunit 2 [K02328]
- 108482889: DNA polymerase I B, chloroplastic/mitochondrial-like [K02335; EC 2.7.7.7]
- 108457172: DNA replication licensing factor MCM2-like isoform X1 [K02540; EC 5.6.2.3]
- 108489880: LOW QUALITY PROTEIN: DNA replication licensing factor MCM2-like [K02540; EC 5.6.2.3]
- 108450649: DNA replication licensing factor MCM3-like [K02541; EC 5.6.2.3]
- 108486961: DNA replication licensing factor MCM3-like [K02541; EC 5.6.2.3]
- 108479944: DNA replication licensing factor MCM6 isoform X1 [K02542; EC 5.6.2.3]
- 108469639: uncharacterized protein LOC108469639 [K02830; EC 3.1.11.2]
- 108466524: single-strand DNA-binding protein [K03111]
- 108463958: DNA topoisomerase 3-beta isoform X1 [K03165; EC 5.6.2.1]
- 108472384: DNA topoisomerase 3-alpha [K03165; EC 5.6.2.1]
- 108480301: uncharacterized protein LOC108480301 [K03504]
- 108472511: uncharacterized protein LOC108472511 [K03505]
- 108463873: ATP-dependent DNA helicase homolog RECG, chloroplastic [K03655; EC 5.6.2.4]
- 108483005: DNA repair protein RAD51 homolog [K04482]
- 108485477: DNA repair protein RAD51 homolog [K04482]
- 108456394: serine/threonine-protein kinase ATM [K04728; EC 2.7.11.1]
- 108479698: serine/threonine-protein kinase ATR isoform X1 [K06640; EC 2.7.11.1]
- 108486977: cell cycle checkpoint protein [K06662]
- 108470731: replication protein A 70 kDa DNA-binding subunit B-like [K07466]
- 108464274: DNA mismatch repair protein MLH1 [K08734]
- 108458420: protein BREAST CANCER SUSCEPTIBILITY 2 homolog B-like [K08775]
- 108461810: crossover junction endonuclease MUS81 [K08991; EC 3.1.22.-]
- 108450720: ubiquitin-conjugating enzyme E2 36-like [K10580; EC 2.3.2.23]
- 108461275: ubiquitin-conjugating enzyme E2 36-like [K10580; EC 2.3.2.23]
- 108470741: ubiquitin-conjugating enzyme E2 35 [K10580; EC 2.3.2.23]
- 108480379: ubiquitin-conjugating enzyme E2 36-like isoform X1 [K10580; EC 2.3.2.23]
- 108482243: ubiquitin-conjugating enzyme E2 36-like [K10580; EC 2.3.2.23]
- 108450599: protein BREAST CANCER SUSCEPTIBILITY 1 homolog [K10683]
- 108470792: BRCA1-associated RING domain protein 1 [K10683]
- 108476505: BRCT domain-containing protein At4g02110 [K10728]
- 108460585: ATP-dependent DNA helicase Q-like 5 isoform X1 [K10730; EC 5.6.2.4]
- 128289266: LOW QUALITY PROTEIN: ATP-dependent DNA helicase Q-like 5 [K10730; EC 5.6.2.4]
- 108472964: replication factor A3 [K10740]
- 108458113: DNA replication ATP-dependent helicase/nuclease DNA2 isoform X1 [K10742; EC 5.6.2.3, 3.1.-.-]
- 108483405: DNA ligase 1 [K10747; EC 6.5.1.1, 6.5.1.6, 6.5.1.7]
- 108480471: double-strand break repair protein MRE11 [K10865]
- 108476274: DNA repair protein RAD50 [K10866; EC 3.6.-.-]
- 108479333: nibrin [K10867]
- 108484376: RAD51-like protein 1 [K10869]
- 108468116: RAD51-like protein 2 [K10870]
- 108450520: RAD51-like protein 3 [K10871]
- 108468042: SNF2 domain-containing protein CLASSY 3-like [K10875; EC 5.6.2.-]
- 108486372: SNF2 domain-containing protein CLASSY 1-like [K10875; EC 5.6.2.-]
- 108461946: DNA-repair protein XRCC2 [K10879]
- 108477370: protein DELETION OF SUV3 SUPPRESSOR 1(I)-like [K10881]
- 108484450: protein DSS1 HOMOLOG ON CHROMOSOME V-like [K10881]
- 108463850: fanconi anemia group M protein [K10896]
- 108470577: ATP-dependent DNA helicase Q-like SIM [K10900; EC 5.6.2.4]
- 108463808: ATP-dependent DNA helicase Q-like 4A [K10901; EC 5.6.2.4]
- 108470465: ATP-dependent DNA helicase Q-like 3 [K10901; EC 5.6.2.4]
- 108484679: HUS1 checkpoint protein [K10903]
- 108459318: RecQ-mediated genome instability protein 1 [K10990]
- 108472499: cell cycle checkpoint control protein RAD9A [K10994; EC 3.1.11.2]
- 108484987: regulator of telomere elongation helicase 1-like [K11136; EC 5.6.2.3]
- 108486615: regulator of telomere elongation helicase 1-like [K11136; EC 5.6.2.3]
- 108449964: probable histone H2A variant 3 [K11251]
- 108450305: histone H2A.6-like [K11251]
- 108450626: histone H2AX-like [K11251]
- 108453787: probable histone H2A variant 3 [K11251]
- 108461341: histone H2A.6-like [K11251]
- 108462753: histone H2A-like [K11251]
- 108462857: histone H2A-like [K11251]
- 108462894: histone H2AX-like [K11251]
- 108462916: probable histone H2A variant 3 [K11251]
- 108467078: probable histone H2A variant 3 [K11251]
- 108467344: histone H2A-like [K11251]
- 108467788: histone H2A [K11251]
- 108467821: histone H2A [K11251]
- 108467895: histone H2AX-like [K11251]
- 108468503: histone H2A-like [K11251]
- 108468840: probable histone H2A.5 [K11251]
- 108468860: histone H2AX [K11251]
- 108469419: histone H2A variant 1 [K11251]
- 108469696: histone H2A variant 1 [K11251]
- 108470148: probable histone H2A.1 [K11251]
- 108470163: probable histone H2AXb [K11251]
- 108470366: histone H2AX-like [K11251]
- 108473020: probable histone H2A.5 [K11251]
- 108474023: histone H2A variant 1-like [K11251]
- 108456804: sister chromatid cohesion protein PDS5 homolog A-like isoform X1 [K11267]
- 108457970: sister chromatid cohesion protein PDS5 homolog A isoform X1 [K11267]
- 108482989: sister chromatid cohesion protein PDS5 homolog A isoform X1 [K11267]
- 108461214: histone H1-like [K11275]
- 108469968: histone H1-like [K11275]
- 108472844: histone H1-like [K11275]
- 108473578: histone H1 [K11275]
- 108474150: histone H1-like [K11275]
- 108465374: lys-63-specific deubiquitinase BRCC36-like isoform X1 [K11864; EC 3.4.19.-]
- 108467899: BRCA1-A complex subunit BRE [K12173]
- 108470211: flap endonuclease GEN-like 1 [K15338; EC 3.1.-.-]
- 108450270: Fanconi anemia group J protein isoform X1 [K15362; EC 5.6.2.3]
- 108485658: RecQ-mediated genome instability protein 2 [K15365]
- 108454533: uncharacterized protein LOC108454533 [K20776]
- 108480729: E3 SUMO-protein ligase MMS21 [K22756; EC 2.3.2.-]
- 108454221: fidgetin-like protein 1 isoform X1 [K22766; EC 5.6.2.-]
- 108464186: structural maintenance of chromosomes protein 5 [K22803]
- 108479663: structural maintenance of chromosomes protein 6 [K22804]
- 108462923: non-structural maintenance of chromosomes element 1 homolog [K22817; EC 2.3.2.27]
- 108484247: zinc finger SWIM domain-containing protein 7 [K25770]
